Pathway: Prolactin signaling pathway - Saimiri boliviensis boliviensis (Bolivian squirrel monkey)
KEGG pathway sbq04917
Organism: Saimiri boliviensis boliviensis (Bolivian squirrel monkey) (Eukaryotes > Animals > Mammals > Primates)
The steps and any description are KEGG's general ones. This genome's genes are matched to them by orthology.
Class: Organismal Systems > Endocrine system

## Interactions and regulation (reference wiring, genes placed by orthology)
- Key: -> activation, -| inhibition, => induced expression, =| repressed expression, --- binding, -+- dissociation, ..> indirect effect, -/- lost interaction, ... state change.
- PRL -> PRLR
- SHC1 group (SHC1, SHC2, SHC3, SHC4, 101047748 [SHC1]) -> SRC; GRB2
- SRC -> PIK3CB group (PIK3CB, PIK3CA, PIK3CD, PIK3R1, PIK3R2, PIK3R3)
- PIK3CB group -> Phosphatidylinositol-3,4,5-trisphosphate
- Phosphatidylinositol-3,4,5-trisphosphate -> AKT1/AKT2/AKT3
- AKT1/AKT2/AKT3 -| FOXO3 (phosphorylation)
- FOXO3 => GALT
- GRB2 -> SOS1/SOS2
- SOS1/SOS2 -> HRAS/KRAS/NRAS
- HRAS/KRAS/NRAS -> RAF1; MAPK9/MAPK8/MAPK10
- MAPK9/MAPK8/MAPK10 -> MAPK14 group (MAPK14, MAPK12, MAPK13, MAPK11)
- MAPK14 group -> MAPK3/MAPK1
- MAPK3/MAPK1 -> FOS (indirect effect)
- FOS => CCND1
- RAF1 -> MAP2K1/MAP2K2 (phosphorylation)
- RAF1 -> PIK3CB group
- RAF1 -> Phosphatidylinositol-3,4,5-trisphosphate
- AKT1/AKT2/AKT3 -| GSK3B (phosphorylation)
- GSK3B -| CCND1 (phosphorylation)
- MAP2K1/MAP2K2 -> MAPK3/MAPK1 (phosphorylation)
- SOCS1 group (SOCS1, SOCS2, SOCS3, SOCS4, SOCS5, SOCS6, SOCS7) -| STAT1 group (STAT1, STAT3, STAT5B, 101049987 [STAT5A])
- STAT1 group => CCND1; CISH; TNFSF11; 104651817 [WAP]; ELF5; CSN2/101030206 [CSN2]; LHCGR; ESR2/101034130 [ESR1]; IRF1; TH; PRLR; SLC2A2; GCK; CCND2; INS
- CISH -| PRLR
- TNFSF11 -> TNFRSF11A
- TNFRSF11A -> NFKB1/RELA (indirect effect)
- NFKB1/RELA => CCND1
- CGA -> LHCGR
- LHCGR -> 101048584 [CYP17A] (indirect effect)

## Genes
- TH (101037795): tyrosine 3-monooxygenase [K00501; EC 1.14.16.2]
- 101048584: steroid 17alpha-monooxygenase / 17alpha-hydroxyprogesterone deacetylase [K00512; EC 1.14.14.19, 1.14.14.32]
- PIK3CB (101027982): phosphatidylinositol 4,5-bisphosphate 3-kinase catalytic subunit beta isoform isoform X1 [K00922; EC 2.7.1.153]
- PIK3CA (101029768): phosphatidylinositol 4,5-bisphosphate 3-kinase catalytic subunit alpha isoform [K00922; EC 2.7.1.153]
- PIK3CD (101052779): phosphatidylinositol 4,5-bisphosphate 3-kinase catalytic subunit delta isoform isoform X1 [K00922; EC 2.7.1.153]
- GALT (101037150): galactose-1-phosphate uridylyltransferase isoform X1 [K00965; EC 2.7.7.12]
- NFKB1 (101035787): nuclear factor NF-kappa-B p105 subunit isoform X1 [K02580]
- PIK3R1 (101032496): phosphatidylinositol 3-kinase regulatory subunit alpha isoform X1 [K02649]
- PIK3R2 (101033359): phosphatidylinositol 3-kinase regulatory subunit beta [K02649]
- PIK3R3 (101050592): phosphatidylinositol 3-kinase regulatory subunit gamma isoform X1 [K02649]
- HRAS (101047663): GTPase HRas isoform X2 [K02833]
- GSK3B (101051107): glycogen synthase kinase-3 beta isoform X2 [K03083; EC 2.7.11.26]
- SOS1 (101036943): son of sevenless homolog 1 [K03099]
- SOS2 (101046427): son of sevenless homolog 2 [K03099]
- LHCGR (101042120): lutropin-choriogonadotropic hormone receptor [K04248]
- GRB2 (101038666): growth factor receptor-bound protein 2 [K04364]
- RAF1 (101054052): RAF proto-oncogene serine/threonine-protein kinase isoform X2 [K04366; EC 2.7.11.1]
- MAP2K1 (101040361): dual specificity mitogen-activated protein kinase kinase 1 [K04368; EC 2.7.12.2]
- MAP2K2 (101036151): dual specificity mitogen-activated protein kinase kinase 2 [K04369; EC 2.7.12.2]
- MAPK3 (101038546): mitogen-activated protein kinase 3 [K04371; EC 2.7.11.24]
- MAPK1 (101043202): mitogen-activated protein kinase 1 [K04371; EC 2.7.11.24]
- FOS (101046701): proto-oncogene c-Fos [K04379]
- MAPK9 (101027742): mitogen-activated protein kinase 9 isoform X4 [K04440; EC 2.7.11.24]
- MAPK8 (101039160): mitogen-activated protein kinase 8 isoform X1 [K04440; EC 2.7.11.24]
- MAPK10 (101048066): mitogen-activated protein kinase 10 isoform X1 [K04440; EC 2.7.11.24]
- MAPK14 (101037444): mitogen-activated protein kinase 14 isoform X1 [K04441; EC 2.7.11.24]
- MAPK12 (101040899): mitogen-activated protein kinase 12 isoform X1 [K04441; EC 2.7.11.24]
- MAPK13 (101044137): mitogen-activated protein kinase 13 [K04441; EC 2.7.11.24]
- MAPK11 (101052690): mitogen-activated protein kinase 11 [K04441; EC 2.7.11.24]
- AKT1 (101034861): RAC-alpha serine/threonine-protein kinase [K04456; EC 2.7.11.1]
- AKT2 (101040766): RAC-beta serine/threonine-protein kinase isoform X1 [K04456; EC 2.7.11.1]
- AKT3 (101045714): RAC-gamma serine/threonine-protein kinase isoform X1 [K04456; EC 2.7.11.1]
- CCND1 (101047858): G1/S-specific cyclin-D1 isoform X1 [K04503]
- INS (101038116): insulin [K04526]
- STAT3 (101049662): signal transducer and activator of transcription 3 [K04692]
- SOCS1 (101050866): suppressor of cytokine signaling 1 [K04694]
- SOCS2 (101040467): suppressor of cytokine signaling 2 [K04695]
- SOCS3 (101046533): suppressor of cytokine signaling 3 [K04696]
- SOCS4 (101034850): suppressor of cytokine signaling 4 [K04697]
- SOCS5 (101050319): suppressor of cytokine signaling 5 [K04698]
- SOCS6 (101030923): suppressor of cytokine signaling 6 [K04699]
- SOCS7 (101043236): suppressor of cytokine signaling 7 [K04699]
- CISH (101035612): cytokine-inducible SH2-containing protein isoform X2 [K04701]
- RELA (101035406): transcription factor p65 [K04735]
- PRLR (101045141): prolactin receptor isoform X1 [K05081]
- TNFRSF11A (101052330): tumor necrosis factor receptor superfamily member 11A [K05147]
- PRL (101037800): prolactin [K05439]
- TNFSF11 (101051208): LOW QUALITY PROTEIN: tumor necrosis factor ligand superfamily member 11 [K05473]
- SRC (101051959): proto-oncogene tyrosine-protein kinase Src isoform X1 [K05704; EC 2.7.10.2]
- SHC1 (101038895): SHC-transforming protein 1 [K06279]
- 101047748: SHC-transforming protein 1 [K06279]
- SLC2A2 (101053596): solute carrier family 2, facilitated glucose transporter member 2 [K07593]
- KRAS (101047035): GTPase KRas isoform X1 [K07827]
- NRAS (101036877): GTPase NRas [K07828]
- CGA (101032263): glycoprotein hormones alpha chain isoform X2 [K08522]
- 101034130: estrogen receptor [K08550]
- ESR2 (101046392): estrogen receptor beta [K08551]
- FOXO3 (101039948): forkhead box protein O3 [K09408]
- IRF1 (101039413): interferon regulatory factor 1 [K09444]
- CCND2 (101049141): G1/S-specific cyclin-D2 [K10151]
- STAT1 (101030811): signal transducer and activator of transcription 1-alpha/beta [K11220]
- 101049987: signal transducer and activator of transcription 5A [K11223]
- STAT5B (101043203): signal transducer and activator of transcription 5B isoform X1 [K11224]
- GCK (101027980): glucokinase isoform X1 [K12407; EC 2.7.1.2]
- ELF5 (101052923): ETS-related transcription factor Elf-5 isoform X3 [K17101]
- 104651817: whey acidic protein [K17106]
- 101030206: beta-casein-like [K17107]
- CSN2 (101034542): beta-casein [K17107]
- SHC2 (101048523): SHC-transforming protein 2 [K17447]
- SHC3 (101028764): SHC-transforming protein 3 [K17448]
- SHC4 (101032627): SHC-transforming protein 4 [K17449]
